A KEGG organism pathway
Organism: Trichosurus vulpecula (common brushtail) (Eukaryotes > Animals > Mammals > other Metatheria)
The steps and any description are KEGG's general ones. This genome's genes are matched to them by orthology.

## Interactions and regulation (reference wiring, genes placed by orthology)
  CD80/CD86 activates CD28 and CTLA4.
  VEGFA activates FLT1/118832733 [FLT1].
  ANGPT1 binds TEK.
  ITGAL/ITGB2 binds 118841411 [ICAM1].
  TLR2/TLR4 indirectly activates JUN/FOS.
  TNFSF11 activates TNFRSF11A.

## Genes
  CTSK (118858513): cathepsin K [K01371; EC 3.4.22.38]
  118837500: matrix metalloproteinase-1 (interstitial collagenase) [K01388; EC 3.4.24.7]
  118838020: matrix metalloproteinase-3 (stromelysin 1, progelatinase) [K01394; EC 3.4.24.17]
  ATP6V1H (118829202): V-type H+-transporting ATPase subunit H [K02144]
  ATP6V1A (118837837): V-type H+-transporting ATPase subunit A [K02145; EC 7.1.2.2]
  ATP6V0D2 (118831553): V-type H+-transporting ATPase subunit d [K02146]
  118834600: V-type H+-transporting ATPase subunit d [K02146]
  ATP6V0D1 (118843246): V-type H+-transporting ATPase subunit d [K02146]
  ATP6V1B1 (118843358): V-type H+-transporting ATPase subunit B [K02147]
  ATP6V1B2 (118843392): V-type H+-transporting ATPase subunit B [K02147]
  ATP6V1C1 (118829388): V-type H+-transporting ATPase subunit C [K02148]
  ATP6V1C2 (118841839): V-type H+-transporting ATPase subunit C [K02148]
  118855479: V-type H+-transporting ATPase subunit C [K02148]
  ATP6V1D (118828146): V-type H+-transporting ATPase subunit D [K02149]
  118840955: V-type H+-transporting ATPase subunit E [K02150]
  ATP6V1E1 (118850529): V-type H+-transporting ATPase subunit E [K02150]
  ATP6V1F (118850733): V-type H+-transporting ATPase subunit F [K02151]
  118840122: V-type H+-transporting ATPase subunit G [K02152]
  ATP6V1G1 (118842895): V-type H+-transporting ATPase subunit G [K02152]
  ATP6V1G3 (118848744): V-type H+-transporting ATPase subunit G [K02152]
  ATP6V1G2 (118856148): V-type H+-transporting ATPase subunit G [K02152]
  ATP6V0E1 (118844955): V-type H+-transporting ATPase subunit e [K02153]
  ATP6V0E2 (118850804): V-type H+-transporting ATPase subunit e [K02153]
  ATP6V0A2 (118845560): V-type H+-transporting ATPase subunit a [K02154]
  ATP6V0A1 (118849017): V-type H+-transporting ATPase subunit a [K02154]
  ATP6V0A4 (118850660): V-type H+-transporting ATPase subunit a [K02154]
  TCIRG1 (118853733): V-type H+-transporting ATPase subunit a [K02154]
  ATP6V0C (118831204): V-type H+-transporting ATPase 16kDa proteolipid subunit [K02155]
  118837294: V-type H+-transporting ATPase 16kDa proteolipid subunit [K02155]
  TNF (118858032): tumor necrosis factor [K03156]
  LTB (118858099): lymphotoxin-beta [K03157]
  ATP6V0B (118847562): V-type H+-transporting ATPase 21kDa proteolipid subunit [K03661]
  FOS (118829992): proto-oncogene protein c-fos [K04379]
  IL1A (118842699): interleukin-1 alpha [K04383]
  JUN (118848940): transcription factor AP-1 [K04448]
  IL1B (118844336): interleukin-1 beta [K04519]
  118849748: interferon gamma [K04687]
  118849785: interferon gamma [K04687]
  118851250: interferon gamma [K04687]
  118832733: FMS-like tyrosine kinase 1 [K05096; EC 2.7.10.1]
  FLT1 (118837451): FMS-like tyrosine kinase 1 [K05096; EC 2.7.10.1]
  TEK (118830988): endothelial-specific receptor tyrosine kinase [K05121; EC 2.7.10.1]
  TNFRSF11A (118834726): tumor necrosis factor receptor superfamily member 11A isoform X1 [K05147]
  PTH (118854925): parathyroid hormone [K05261]
  IL6 (118852003): interleukin-6 [K05405]
  118855829: C-C motif chemokine 3 [K05408]
  118856113: C-C motif chemokine 3 [K05408]
  118857252: C-C motif chemokine 3 [K05408]
  118857485: C-C motif chemokine 3 [K05408]
  118857488: C-C motif chemokine 3 [K05408]
  118858074: C-C motif chemokine 3 [K05408]
  118858347: C-C motif chemokine 3 [K05408]
  118858353: C-C motif chemokine 3 [K05408]
  118858392: C-C motif chemokine 3 [K05408]
  CD80 (118839545): CD80 antigen [K05412]
  CD86 (118838730): CD86 antigen [K05413]
  IL11 (118839316): interleukin-11 isoform X1 [K05417]
  IL23A (118849530): interleukin-23 subunit alpha [K05426]
  IL15 (118853744): interleukin-15 isoform X1 [K05433]
  VEGFA (118856250): vascular endothelial growth factor A [K05448]
  CSF1 (118856620): macrophage colony-stimulating factor 1 [K05453]
  ANGPT1 (118856542): angiopoietin 1 [K05465]
  TNFSF11 (118848606): tumor necrosis factor ligand superfamily member 11 [K05473]
  TNFSF13B (118847561): tumor necrosis factor ligand superfamily member 13B [K05476]
  118836756: interleukin 18 [K05482]
  118836758: interleukin 18 [K05482]
  IL18 (118838947): interleukin-18 isoform X1 [K05482]
  IL17A (118858401): interleukin-17A [K05489]
  118854661: C-X-C motif chemokine 1/2/3 [K05505]
  ITGAL (118833851): integrin alpha L [K05718]
  ITGB2 (118856975): integrin beta 2 [K06464]
  CD28 (118847140): CD28 antigen [K06470]
  118841411: intercellular adhesion molecule 1 [K06490]
  CTLA4 (118848371): cytotoxic T-lymphocyte-associated protein 4 [K06538]
  118857865: HLA class II histocompatibility antigen, DRB1 beta chain-like [K06752]
  118858578: DLA class II histocompatibility antigen, DR-1 beta chain-like isoform X1 [K06752]
  118853673: interleukin 8 [K10030]
  CXCL12 (118828717): stromal cell-derived factor 1 [K10031]
  TLR2 (118854154): toll-like receptor 2 [K10159]
  TLR4 (118840860): toll-like receptor 4 [K10160]
  CCL5 (118857347): C-C motif chemokine 5 [K12499]
  TGFB1 (118838177): transforming growth factor beta-1 proprotein [K13375]
  TGFB2 (118847514): transforming growth factor beta-2 proprotein [K13376]
  TGFB3 (118828064): transforming growth factor beta-3 proprotein [K13377]
  ACP5 (118833504): tartrate-resistant acid phosphatase type 5 [K14379; EC 3.1.3.2]
  118858547: C-C motif chemokine 2 [K14624]
  CCL20 (118848333): C-C motif chemokine 20 [K14625]

The pathway described above: Rheumatoid arthritis - Trichosurus vulpecula (common brushtail)
KEGG pathway tvp05323
Class: Human Diseases > Immune disease
